Organism: Stackebrandtia nassauensis DSM 44728. Proteins placed by automatic annotation (unreviewed entries).

Sub-pathway: IMP from 5-formamido-1-(5-phospho-D-ribosyl)imidazole-4-carboxamide
Step 1 of 1: IMP cyclohydrolase (EC 3.5.4.10); phosphoribosylaminoimidazolecarboxamide formyltransferase (EC 2.1.2.3). Genes: purH (Snas_0614, D3Q6S9)
  IMP + H2O = 5-formamido-1-(5-phospho-D-ribosyl)imidazole-4-carboxamide [RHEA:18445]
  (6R)-10-formyltetrahydrofolate + 5-amino-1-(5-phospho-beta-D-ribosyl)imidazole-4-carboxamide = 5-formamido-1-(5-phospho-D-ribosyl)imidazole-4-carboxamide + (6S)-5,6,7,8-tetrahydrofolate [RHEA:22192]

Sub-pathway: N(1)-(5-phospho-D-ribosyl)glycinamide from 5-phospho-alpha-D-ribose 1-diphosphate
Step 1 of 2: amidophosphoribosyltransferase (EC 2.4.2.14). Genes: purF (Snas_6142, D3Q2L4)
  5-phospho-beta-D-ribosylamine + L-glutamate + diphosphate = 5-phospho-alpha-D-ribose 1-diphosphate + L-glutamine + H2O [RHEA:14905]
Step 2 of 2: phosphoribosylamine--glycine ligase (EC 6.3.4.13). Genes: purD (Snas_6145, D3Q2L7)
  5-phospho-beta-D-ribosylamine + glycine + ATP = N(1)-(5-phospho-beta-D-ribosyl)glycinamide + ADP + phosphate + H(+) [RHEA:17453]

Sub-pathway: N(2)-formyl-N(1)-(5-phospho-D-ribosyl)glycinamide from N(1)-(5-phospho-D-ribosyl)glycinamide (10-formyl THF route)
Step 1 of 1: phosphoribosylglycinamide formyltransferase 1 (EC 2.1.2.2). Genes: purN (Snas_0610, D3Q6S5)
  N(1)-(5-phospho-beta-D-ribosyl)glycinamide + (6R)-10-formyltetrahydrofolate = N(2)-formyl-N(1)-(5-phospho-beta-D-ribosyl)glycinamide + (6S)-5,6,7,8-tetrahydrofolate + H(+) [RHEA:15053]

Sub-pathway: 5-amino-1-(5-phospho-D-ribosyl)imidazole from N(2)-formyl-N(1)-(5-phospho-D-ribosyl)glycinamide
Step 1 of 2: phosphoribosylformylglycinamidine synthase (EC 6.3.5.3). Genes: purL (Snas_6405, D3Q5G1), purS (Snas_6407, D3Q5G3)
  N(2)-formyl-N(1)-(5-phospho-beta-D-ribosyl)glycinamide + L-glutamine + ATP + H2O = 2-formamido-N(1)-(5-O-phospho-beta-D-ribosyl)acetamidine + L-glutamate + ADP + phosphate + H(+) [RHEA:17129]
Step 1 of 2: phosphoribosylformylglycinamidine synthase (EC 6.3.5.3); glutaminase (EC 3.5.1.2). Genes: purQ (Snas_6406, D3Q5G2)
  N(2)-formyl-N(1)-(5-phospho-beta-D-ribosyl)glycinamide + L-glutamine + ATP + H2O = 2-formamido-N(1)-(5-O-phospho-beta-D-ribosyl)acetamidine + L-glutamate + ADP + phosphate + H(+) [RHEA:17129]
  L-glutamine + H2O = L-glutamate + NH4(+) [RHEA:15889]
Step 2 of 2: phosphoribosylformylglycinamidine cyclo-ligase (EC 6.3.3.1). Genes: purM (Snas_6141, D3Q2L3)
  2-formamido-N(1)-(5-O-phospho-beta-D-ribosyl)acetamidine + ATP = 5-amino-1-(5-phospho-beta-D-ribosyl)imidazole + ADP + phosphate + H(+) [RHEA:23032]

Sub-pathway: 5-amino-1-(5-phospho-D-ribosyl)imidazole-4-carboxylate from 5-amino-1-(5-phospho-D-ribosyl)imidazole (N5-CAIR route)
Step 1 of 2: 5-(carboxyamino)imidazole ribonucleotide synthase (EC 6.3.4.18). Genes: purK (Snas_0805, D3Q812)
  5-amino-1-(5-phospho-beta-D-ribosyl)imidazole + hydrogencarbonate + ATP = 5-carboxyamino-1-(5-phospho-D-ribosyl)imidazole + ADP + phosphate + 2 H(+) [RHEA:19317]
Step 2 of 2: 5-(carboxyamino)imidazole ribonucleotide mutase (EC 5.4.99.18). Genes: purE (Snas_0806, D3Q813)
  5-carboxyamino-1-(5-phospho-D-ribosyl)imidazole + H(+) = 5-amino-1-(5-phospho-D-ribosyl)imidazole-4-carboxylate [RHEA:13193]

Sub-pathway: 5-amino-1-(5-phospho-D-ribosyl)imidazole-4-carboxamide from 5-amino-1-(5-phospho-D-ribosyl)imidazole-4-carboxylate
Step 1 of 2: phosphoribosylaminoimidazolesuccinocarboxamide synthase (EC 6.3.2.6). Genes: purC (Snas_4833, D3Q8N2)
  5-amino-1-(5-phospho-D-ribosyl)imidazole-4-carboxylate + L-aspartate + ATP = (2S)-2-[5-amino-1-(5-phospho-beta-D-ribosyl)imidazole-4-carboxamido]succinate + ADP + phosphate + 2 H(+) [RHEA:22628]
Step 2 of 2: adenylosuccinate lyase (EC 4.3.2.2). Genes: Snas_6408 (D3Q5G4)
  (2S)-2-[5-amino-1-(5-phospho-beta-D-ribosyl)imidazole-4-carboxamido]succinate = 5-amino-1-(5-phospho-beta-D-ribosyl)imidazole-4-carboxamide + fumarate [RHEA:23920]
  N(6)-(1,2-dicarboxyethyl)-AMP = fumarate + AMP [RHEA:16853]

Sub-pathway: formate from 10-formyl-5,6,7,8-tetrahydrofolate
Step 1 of 1: formyltetrahydrofolate deformylase (EC 3.5.1.10). Genes: purU (Snas_5200, D3QBU6)
  (6R)-10-formyltetrahydrofolate + H2O = (6S)-5,6,7,8-tetrahydrofolate + formate + H(+) [RHEA:19833]

Pathway: IMP biosynthesis via de novo pathway (purine metabolism) in Stackebrandtia nassauensis DSM 44728.
